Fatty acid biosynthesis in Neonectria ditissima

Class: Lipid metabolism. Proteins placed by automatic annotation (unreviewed entries).

Member: very-long-chain (3R)-3-hydroxyacyl-CoA dehydratase (EC 4.2.1.134). Genes: AK830_g5008 (A0A0P7BF31)
  a very-long-chain (3R)-3-hydroxyacyl-CoA = a very-long-chain (2E)-enoyl-CoA + H2O [RHEA:45812]
Member: very-long-chain 3-oxoacyl-CoA reductase (EC 1.1.1.330). Genes: AK830_g444 (A0A0P7BY29)
  a very-long-chain (3R)-3-hydroxyacyl-CoA + NADP(+) = a very-long-chain 3-oxoacyl-CoA + NADPH + H(+) [RHEA:48680]
